A KEGG organism pathway
Organism: Brevibacillus gelatini (Prokaryotes > Bacteria > Bacilli > Brevibacillus)
Projected from a reference pathway through KEGG orthologs, so not all of it need apply to this organism.
Only part of this genome's gene assignments is listed here.

## Reaction sequence 1
1. Acetyl-CoA + Oxaloacetate <=> Citrate. Citrate + CoA <=> Acetyl-CoA + H2O + Oxaloacetate (R00351, EC 2.3.3.5). Catalysed by 2-methylcitrate synthase: citZ (AAFJ72_05805).
2. Citrate <=> cis-Aconitate. Citrate <=> cis-Aconitate + H2O (R01325, EC 4.2.1.3). Catalysed by aconitate hydratase A / 2-methylisocitrate dehydratase: acnA (AAFJ72_15710).
3. cis-Aconitate <=> Isocitrate. Isocitrate <=> cis-Aconitate + H2O (R01900, EC 4.2.1.3). Catalysed by aconitate hydratase A / 2-methylisocitrate dehydratase: acnA.
4. Isocitrate => Glyoxylate. Isocitrate <=> Succinate + Glyoxylate (R00479, EC 4.1.3.1). Catalysed by isocitrate/methylisocitrate lyase: aceA (AAFJ72_00240).
5. Acetyl-CoA + Glyoxylate <=> (S)-Malate. (S)-Malate + CoA <=> Acetyl-CoA + H2O + Glyoxylate (R00472, EC 2.3.3.9). Catalysed by malate synthase: aceB (AAFJ72_00235).
6. (S)-Malate <=> Oxaloacetate. (S)-Malate + NAD+ <=> Oxaloacetate + NADH + H+ (R00342, EC 1.1.1.37). Catalysed by malate dehydrogenase: mdh (AAFJ72_05815), mdh (AAFJ72_20410).

## Further reactions
Acetyl-CoA => Acetoacetyl-CoA. 2 Acetyl-CoA <=> CoA + Acetoacetyl-CoA (R00238, EC 2.3.1.9). Catalysed by acetyl-CoA C-acetyltransferase: AAFJ72_20095.
2-Phosphoglycolate => Glycolate. 2-Phosphoglycolate + H2O <=> Glycolate + Orthophosphate (R01334, EC 3.1.3.18). Catalysed by phosphoglycolate phosphatase: AAFJ72_01130.
Glyoxylate + L-Glutamate => 2-Oxoglutarate + Glycine. Glycine + 2-Oxoglutarate <=> Glyoxylate + L-Glutamate (R00372, EC 2.6.1.-). Catalysed by 2-aminoadipate transaminase: AAFJ72_15650.
Glyoxylate => Glycine. L-Alanine + Glyoxylate <=> Pyruvate + Glycine (R00369, EC 2.6.1.-). Catalysed by 2-aminoadipate transaminase: AAFJ72_15650.
Glycine => L-Serine. 5,10-Methylenetetrahydrofolate + Glycine + H2O <=> Tetrahydrofolate + L-Serine (R00945, EC 2.1.2.1). Catalysed by glycine hydroxymethyltransferase: glyA (AAFJ72_19935).
Glycine => Ammonia. Glycine + Tetrahydrofolate + NAD+ <=> 5,10-Methylenetetrahydrofolate + Ammonia + CO2 + NADH + H+ (R01221, EC 1.4.1.27). Catalysed by glycine cleavage system P protein (glycine dehydrogenase) subunit 1: gcvPA (AAFJ72_09270); dihydrolipoyl dehydrogenase: lpdA (AAFJ72_09585), lpdA (AAFJ72_11270), lpdA (AAFJ72_12175), lpdA (AAFJ72_21015); glycine cleavage system T protein (aminomethyltransferase): gcvT (AAFJ72_09265); glycine cleavage system H protein: gcvH (AAFJ72_06150), gcvH (AAFJ72_17865).
L-Glutamate => L-Glutamine. ATP + L-Glutamate + Ammonia <=> ADP + Orthophosphate + L-Glutamine (R00253, EC 6.3.1.2). Catalysed by glutamine synthetase: glnA (AAFJ72_12255), glnA (AAFJ72_18110).
N-Formylderivatives => Formate. 10-Formyltetrahydrofolate + H2O <=> Formate + Tetrahydrofolate (R00944, EC 3.5.1.10). Catalysed by formyltetrahydrofolate deformylase: purU (AAFJ72_06155), purU (AAFJ72_18310).

Name of this pathway: Glyoxylate and dicarboxylate metabolism - Brevibacillus gelatini
KEGG pathway bgel00630
Class: Metabolism > Carbohydrate metabolism

## Modules complete in this genome
Glyoxylate cycle (M00012)
